Glycosaminoglycan biosynthesis - heparan sulfate / heparin in Acyrthosiphon pisum
Subsystem of Path2Models BMID000000140327, a genome-scale metabolic model of Acyrthosiphon pisum. It holds 9 reactions and 7 genes.
The model assigns no subsystems; reactions are grouped by the KEGG pathway of their KEGG reaction, so a group may be only a fragment of its pathway. Arrows are two-way because the pipeline did not curate directions.

reaction | equation | compartment | EC | gene rule | PMID
MNXR59976_i | UDP + MNXM9333 ⇌ alpha-N-Acetyl-D-glucosaminyl-(1->4)-beta-D-glucuronosyl-(1->3)-beta-D-galactosyl-(1->3)-beta-D-galactosyl-(1->4)-beta-D-xylosylproteoglycan + UDP-alpha-D-glucuronate(3-) | intracellular | 2.4.1.225 | sotv | -
MNXR59971_i: UDP-N-acetyl-D-glucosamine:beta-D-glucuronosyl-(1->3)-beta-D-galactosyl-(1->3)-beta-D-galactosyl-(1->4)-beta-D-xylosyl-proteoglycan | H(+) + UDP + alpha-N-Acetyl-D-glucosaminyl-(1->4)-beta-D-glucuronosyl-(1->3)-beta-D-galactosyl-(1->3)-beta-D-galactosyl-(1->4)-beta-D-xylosylproteoglycan ⇌ UDP-N-acetyl-alpha-D-glucosamine(2-) + 3-beta-D-Glucuronosyl-3-beta-D-galactosyl-4-beta-D-galactosyl-O-beta-D-xylosylprotein | intracellular | 2.4.1.223 | botv | -
MNXR56699_i: UDPglucuronate:3-beta-D-galactosyl-4-beta-D-galactosyl-O-beta-D-xylosylprotein D-glucuronosyltransferase | UDP + 3-beta-D-Glucuronosyl-3-beta-D-galactosyl-4-beta-D-galactosyl-O-beta-D-xylosylprotein ⇌ 3-beta-D-Galactosyl-4-beta-D-galactosyl-O-beta-D-xylosylprotein + UDP-alpha-D-glucuronate(3-) | intracellular | 2.4.1.135 | GlcAT-I | -
MNXR59969_i | UDP + 3-beta-D-Galactosyl-4-beta-D-galactosyl-O-beta-D-xylosylprotein ⇌ UDP-alpha-D-galactose + MNXM9277 | intracellular | 2.4.1.134 | LOC100168819 or LOC100574538 | -
MNXR59968_i | UDP + MNXM9277 ⇌ UDP-alpha-D-galactose + D-Xylosylprotein | intracellular | 2.4.1.133 | beta4GalT7 | -
MNXR59967_i | H(+) + UDP + D-Xylosylprotein ⇌ UDP-alpha-D-xylose + Protein serine | intracellular | 2.4.2.26 | oxt | -
MNXR61388_i | UDP + MNXM97345 ⇌ MNXM13392 + UDP-alpha-D-glucuronate(3-) | intracellular | 2.4.1.225 | sotv | -
MNXR59977_i | UDP-N-acetyl-alpha-D-glucosamine(2-) + MNXM9333 ⇌ MNXM13392 + UDP | intracellular | 2.4.1.224 | botv | -
MNXR61389_i | UDP + MNXM97623 ⇌ UDP-N-acetyl-alpha-D-glucosamine(2-) + MNXM97345 | intracellular | 2.4.1.224 | sotv | -

Genes: GlcAT-I, oxt, beta4GalT7, LOC100168819, LOC100574538, botv, sotv